# Protein modification > protein folding > peptidyl-prolyl isomerase (Parvulin)

Organism: Brassica rapa
Source: MapMan bin assignment (PLAZA 5.0)

Genes assigned to this bin (6):
- BraA02t05502Z
- BraA03t10264Z
- BraA06t26271Z
- BraA07t28059Z
- BraA08t34678Z
- BraA09t39492Z

Identifier: 18.13.4
Parent bin: Protein modification > protein folding
